MapMan bin: Protein modification > phosphorylation > protein serine/threonine phosphatase superfamily > PPM/PP2C Mn/Mg-dependent phosphatase families > clade C phosphatase
Species: Spirodela polyrhiza
Database: MapMan bin assignment (PLAZA 5.0)
Identifier: 18.4.25.2.3
Parent bin: Protein modification > phosphorylation > protein serine/threonine phosphatase superfamily > PPM/PP2C Mn/Mg-dependent phosphatase families

Genes assigned to this bin (4):
Spipo23G0018100, Spipo4G0028400, Spipo5G0062700, Spipo6G0024900
